CTP biosynthesis via de novo pathway in Jannaschia aquimarina

Class: Pyrimidine metabolism. Proteins placed by automatic annotation (unreviewed entries).

Sub-pathway: UDP from UMP (UMPK route)
Step 1 of 1: UMP kinase (EC 2.7.4.22). Genes: pyrH (jaqu_22630, A0A0D1D7N6)
  UMP + ATP = UDP + ADP [RHEA:24400]

Sub-pathway: CTP from UDP
Step 2 of 2: CTP synthase (glutamine hydrolyzing) (EC 6.3.4.2). Genes: pyrG (jaqu_05730, A0A0D1CSC5)
  UTP + L-glutamine + ATP + H2O = CTP + L-glutamate + ADP + phosphate + 2 H(+) [RHEA:26426]
  UTP + NH4(+) + ATP = CTP + ADP + phosphate + 2 H(+) [RHEA:16597]
  L-glutamine + H2O = L-glutamate + NH4(+) [RHEA:15889]
